Organism: Butyricicoccus porcorum. Proteins placed by automatic annotation (unreviewed entries).

Member: phosphatidylglycerol--prolipoprotein diacylglyceryl transferase (EC 2.5.1.145). Genes: lgt (CBW42_04575, A0A252F5D3)
  L-cysteinyl-[prolipoprotein] + a 1,2-diacyl-sn-glycero-3-phospho-(1'-sn-glycerol) = an S-1,2-diacyl-sn-glyceryl-L-cysteinyl-[prolipoprotein] + sn-glycerol 1-phosphate + H(+) [RHEA:56712]

Pathway: lipoprotein biosynthesis (diacylglyceryl transfer) (protein modification) in Butyricicoccus porcorum.
